# Araip.J262V targets

Organism: Arachis ipaensis
Source: PlantRegMap
Method: promoter motif matches that lie in conserved elements or pass the FunTFBS conservation filter

Targets with a functional binding site (FunTFBS) (14):
Araip.4CT3H Araip.5CZ27 Araip.7Q6WT Araip.A69R7 Araip.BX5N8 Araip.CHM06 Araip.FKZ6T Araip.I45UH Araip.JI4DS Araip.N59F9 Araip.S698M Araip.US3ES Araip.YK5EC Araip.ZX319

Targets with a motif in a conserved element (86):
Araip.65G3L, Araip.K2DDF, Araip.Y6M5T, Araip.0WD88, Araip.L8AEG, Araip.E2E7Q, Araip.3H2LW, Araip.H8ABA, Araip.Q5L67, Araip.8L4JD, Araip.TQ6WC, Araip.480RJ, Araip.LM4PJ, Araip.E490N, Araip.AKR06, Araip.PPQ7L, Araip.F37EX, Araip.DQ3ET, Araip.LK7PW, Araip.QYZ6U, Araip.CF4RY, Araip.E612C, Araip.3J46L, Araip.2X9U0, Araip.B4VYR,
Araip.H5I9V, Araip.HQZ0Y, Araip.N9T4X, Araip.SS9JQ, Araip.DTG1S, Araip.UEL10, Araip.SZI4C, Araip.JJ6RA, Araip.5W15W, Araip.CI6YM, Araip.R4UJW, Araip.7BY41, Araip.KD3S1, Araip.YX6N8, Araip.XS0WA, Araip.53RZ9, Araip.P4JQQ, Araip.NX28V, Araip.FW7E7, Araip.U4K6F, Araip.CQA3P, Araip.2S2EB, Araip.VS4IG, Araip.H8L31, Araip.LG3DB,
Araip.DZ2SG, Araip.IL4VZ, Araip.921HJ, Araip.V4WLJ, Araip.W427S, Araip.MP3RQ, Araip.79R74, Araip.RUB1C, Araip.8FU6T, Araip.GJ91G, Araip.HED78, Araip.807VL, Araip.2LZ3A, Araip.R4H0G, Araip.4B831, Araip.HGI2J, Araip.9Y2H9, Araip.ZD4T4, Araip.CA3VA, Araip.KW08V, Araip.V1KHR, Araip.488BQ, Araip.40GWN, Araip.2R3IJ, Araip.CHF3L,
Araip.65JZB, Araip.K41MI, Araip.B54US, Araip.MI2NR, Araip.85XCQ, Araip.54GIS, Araip.5NY9P, Araip.XAQ5Y, Araip.I2TWR, Araip.Y7IQI, Araip.30HRF
